MapMan bin: Phytohormone action > cytokinin > perception and signal transduction > B-type ARR response activator
Species: Malus domestica
Database: MapMan bin assignment (PLAZA 5.0)
Identifier: 11.4.2.4
Parent bin: Phytohormone action > cytokinin > perception and signal transduction

Genes assigned to this bin (13):
MD00G1165700, MD01G1196500, MD02G1229600, MD07G1263400, MD08G1059000, MD13G1019800, MD13G1108300, MD13G1159700, MD15G1037400, MD15G1155800, MD16G1017900, MD16G1108400, MD16G1159400
